FMN biosynthesis in Gemmatimonas groenlandica

Class: Cofactor biosynthesis. Proteins placed by automatic annotation (unreviewed entries).

Sub-pathway: FMN from riboflavin (ATP route)
Step 1 of 1: riboflavin kinase (EC 2.7.1.26); FAD synthase (EC 2.7.7.2). Genes: HKW67_06290 (A0A6M4IMY6)
  riboflavin + ATP = FMN + ADP + H(+) [RHEA:14357]
  FMN + ATP + H(+) = FAD + diphosphate [RHEA:17237]
